# Endocrine and other factor-regulated calcium reabsorption - Miniopterus natalensis (Natal long-fingered bat)
KEGG pathway mna04961
Organism: Miniopterus natalensis (Natal long-fingered bat) (Eukaryotes > Animals > Mammals > Chiroptera)
The steps and any description are KEGG's general ones. This genome's genes are matched to them by orthology.
Class: Organismal Systems > Excretory system

Calcium (Ca2+) is essential for numerous physiological functions including intracellular signalling processes, neuronal excitability, muscle contraction and bone formation. Therefore, its homeostasis is finely maintained through the coordination of intestinal absorption, renal reabsorption, and bone resorption. In kidney, the late part of the distal convoluted tubule (DCT) and the connecting tubule (CNT) are the site of active Ca2+ transport and precisely regulate Ca2+ reabsorption. Following Ca2+ entry through TRPV5, Ca2+ bound to calbindin-D28K diffuses to the basolateral side, where it is extruded into the blood compartment through NCX1 and to a lesser extent PMCA1b. In the urinary compartment, both klotho and tissue kallikrein (TK) increase the apical abundance of TRPV5. In the blood compartment, PTH, 1,25(OH)2D3 and estrogen increase the transcription and protein expression of the luminal Ca2+ channels, calbindins, and the extrusion systems.

Interactions and regulation (reference wiring, genes placed by orthology):
PTH activates PTH1R.
PTH1R activates GNAS/107529353 [GNAS].
GNAS/107529353 [GNAS] activates ADCY6/ADCY9.
ADCY6/ADCY9 activates 3',5'-Cyclic AMP.
3',5'-Cyclic AMP activates PRKACB/PRKACA.
PRKACB/PRKACA activates TRPV5 by phosphorylation.
Calcitriol binds VDR.
VDR induces expression of TRPV5, CALB1 and SLC8A3/SLC8A2/SLC8A1.
Estradiol-17beta binds ESR1.
ESR1 induces expression of TRPV5, CALB1, ATP2B2 group (ATP2B2, ATP2B4, ATP2B3, ATP2B1) and SLC8A3/SLC8A2/SLC8A1.
RAB11A binds TRPV5.
TRPV5 binds RAB11A.
KL activates ATP1A3 group (ATP1A3, ATP1A4, ATP1A1, ATP1B1, ATP1B3, ATP1B4, ATP1B2, FXYD2, 107534499 [ATP1B]).
ATP1A3 group indirectly activates SLC8A3/SLC8A2/SLC8A1.
KLK1 activates BDKRB2.
BDKRB2 activates GNAQ.
GNAQ activates PLCB4 group (PLCB4, PLCB1, PLCB3, PLCB2).
PLCB4 group activates Diacylglycerol.
Diacylglycerol activates PRKCA/PRKCB/PRKCG.
PRKCA/PRKCB/PRKCG activates TRPV5 by phosphorylation.
KL activates TRPV5.
Calcium cation binds CALB1.
Calcium cation dissociates from CALB1.

Genes:
KLK1 (107531831): kallikrein-1 [K01325; EC 3.4.21.35]
DNM1 (107536133): LOW QUALITY PROTEIN: dynamin-1 [K01528; EC 3.6.5.5]
DNM3 (107543795): dynamin-3 isoform X1 [K01528; EC 3.6.5.5]
FXYD2 (107530783): sodium/potassium-transporting ATPase subunit gamma [K01538]
ATP1A3 (107534181): sodium/potassium-transporting ATPase subunit alpha-3 isoform X1 [K01539; EC 7.2.2.13]
ATP1A4 (107538456): sodium/potassium-transporting ATPase subunit alpha-4 [K01539; EC 7.2.2.13]
ATP1A1 (107545330): sodium/potassium-transporting ATPase subunit alpha-1 [K01539; EC 7.2.2.13]
ATP1B1 (107529056): sodium/potassium-transporting ATPase subunit beta-1 [K01540]
107534499: sodium/potassium-transporting ATPase subunit beta [K01540]
ATP1B3 (107534704): sodium/potassium-transporting ATPase subunit beta-3 [K01540]
ATP1B4 (107537932): protein ATP1B4 isoform X1 [K01540]
ATP1B2 (107544529): sodium/potassium-transporting ATPase subunit beta-2 [K01540]
PRKCA (107538300): protein kinase C alpha type [K02677; EC 2.7.11.13]
BDKRB2 (107528081): B2 bradykinin receptor [K03916]
PRKACB (107543188): cAMP-dependent protein kinase catalytic subunit beta isoform X1 [K04345; EC 2.7.11.11]
PRKACA (107544336): cAMP-dependent protein kinase catalytic subunit alpha [K04345; EC 2.7.11.11]
PTH1R (107529355): parathyroid hormone/parathyroid hormone-related peptide receptor [K04585]
GNAS (107529329): guanine nucleotide-binding protein G(s) subunit alpha isoforms short isoform X1 [K04632]
107529353: neuroendocrine secretory protein 55-like [K04632]
GNAQ (107544926): guanine nucleotide-binding protein G(q) subunit alpha [K04634]
CLTA (107544917): clathrin light chain A isoform X1 [K04644]
CLTB (107525006): clathrin light chain B [K04645]
CLTC (107530134): clathrin heavy chain 1 isoform X1 [K04646]
TRPV5 (107523758): transient receptor potential cation channel subfamily V member 5 [K04974]
PTH (107523754): parathyroid hormone [K05261]
SLC8A3 (107536251): sodium/calcium exchanger 3 isoform X1 [K05849]
SLC8A2 (107540036): sodium/calcium exchanger 2 [K05849]
SLC8A1 (107541794): sodium/calcium exchanger 1 isoform X1 [K05849]
ATP2B2 (107534770): plasma membrane calcium-transporting ATPase 2 isoform X1 [K05850; EC 7.2.2.10]
ATP2B4 (107538560): plasma membrane calcium-transporting ATPase 4 isoform X1 [K05850; EC 7.2.2.10]
ATP2B3 (107538818): plasma membrane calcium-transporting ATPase 3 isoform X1 [K05850; EC 7.2.2.10]
ATP2B1 (107538895): plasma membrane calcium-transporting ATPase 1 [K05850; EC 7.2.2.10]
PLCB4 (107536366): 1-phosphatidylinositol 4,5-bisphosphate phosphodiesterase beta-4 isoform X1 [K05858; EC 3.1.4.11]
PLCB1 (107536369): 1-phosphatidylinositol 4,5-bisphosphate phosphodiesterase beta-1 [K05858; EC 3.1.4.11]
PLCB3 (107539797): 1-phosphatidylinositol 4,5-bisphosphate phosphodiesterase beta-3 [K05858; EC 3.1.4.11]
PLCB2 (107542967): 1-phosphatidylinositol 4,5-bisphosphate phosphodiesterase beta-2 [K05858; EC 3.1.4.11]
RAB11A (107533797): ras-related protein Rab-11A [K07904]
ADCY6 (107528232): adenylate cyclase type 6 isoform X1 [K08046; EC 4.6.1.1]
ADCY9 (107535777): adenylate cyclase type 9 isoform X1 [K08049; EC 4.6.1.1]
VDR (107528141): vitamin D3 receptor [K08539]
ESR1 (107535956): estrogen receptor [K08550]
AP2A1 (107531877): AP-2 complex subunit alpha-1 [K11824]
AP2A2 (107544261): AP-2 complex subunit alpha-2 [K11824]
107530830: AP-2 complex subunit beta-1 [K11825]
AP2B1 (107532602): AP-2 complex subunit beta isoform X1 [K11825]
AP2M1 (107541124): AP-2 complex subunit mu [K11826]
AP2S1 (107540063): AP-2 complex subunit sigma [K11827]
KL (107526940): klotho [K14756; EC 3.2.1.31]
CALB1 (107526490): calbindin [K14757]
PRKCB (107544745): protein kinase C beta type [K19662; EC 2.7.11.13]
PRKCG (107540426): protein kinase C gamma type [K19663; EC 2.7.11.13]
DNM2 (107533288): dynamin-2 isoform X1 [K23484; EC 3.6.5.5]
